A KEGG organism pathway
Organism: Nakamurella antarctica (Prokaryotes > Bacteria > Actinomycetota > Nakamurella)
The steps and any description are KEGG's general ones. This genome's genes are matched to them by orthology.
Only part of this genome's gene assignments is listed here.

Interactions and regulation (reference wiring, genes placed by orthology)
Key: -> activation, -| inhibition, => induced expression, =| repressed expression, --- binding, -+- dissociation, ..> indirect effect, -/- lost interaction, ... state change.
D-Ribose -> EH165_00840 [rbsB]

Genes
EH165_00840: sugar ABC transporter substrate-binding protein [K10439]

Name of this pathway: Bacterial chemotaxis - Nakamurella antarctica
KEGG pathway nak02030
Class: Cellular Processes > Cell motility
